Organism: Mycobacterium rhizamassiliense. Proteins placed by automatic annotation (unreviewed entries).

Sub-pathway: 2-amino-4-hydroxy-6-hydroxymethyl-7,8-dihydropteridine diphosphate from 7,8-dihydroneopterin triphosphate
Step 3 of 4: dihydroneopterin aldolase (EC 4.1.2.25); 7,8-dihydroneopterin oxygenase (EC 1.13.11.81). Genes: MRAB57_2032 (A0A2U3NRS4)
  7,8-dihydroneopterin = 6-hydroxymethyl-7,8-dihydropterin + glycolaldehyde [RHEA:10540]
  7,8-dihydroneopterin + O2 = 7,8-dihydroxanthopterin + glycolaldehyde + formate + H(+) [RHEA:45332]
Step 4 of 4: 2-amino-4-hydroxy-6-hydroxymethyldihydropteridine diphosphokinase (EC 2.7.6.3). Genes: MRAB57_2033 (A0A2U3NRS7)
  6-hydroxymethyl-7,8-dihydropterin + ATP = (7,8-dihydropterin-6-yl)methyl diphosphate + AMP + H(+) [RHEA:11412]

Not placed at a step:
Other members. Genes: MRAB57_3345 (A0A2U3NVI3), MRAB57_5301 (A0A2U3P143)

Pathway: tetrahydrofolate biosynthesis (cofactor biosynthesis) in Mycobacterium rhizamassiliense.
